EMBL GEMs Flavobacterium subsaxonicum WB 4 1 42 DSM 21790: Nucleotide Salvage Pathway
Organism: Flavobacterium subsaxonicum WB 4 1 42 DSM 21790
83 reactions and 43 genes.
The model file names no subsystems; reactions are grouped by the subsystem or pathway that their identifiers have in BiGG, VMH, KEGG or MetaCyc, so a group may be only a fragment of its pathway.

1. Adenylate kinase (ADK1), EC 2.7.4.3
   AMP + ATP <-> 2 ADP  (cytosol)
   Genes: WP_026990803.1

2. Adentylate kinase (GTP) (ADK3), EC 2.7.4.4
   AMP + GTP <-> ADP + GDP  (cytosol)
   Genes: WP_026989824.1 or WP_026990803.1

3. Ap4A synthetase (AP4AS), EC 2.7.7
   2 ATP + H+ -> P1,P4-Bis(5'-adenosyl) tetraphosphate + Diphosphate  (cytosol)
   Genes: WP_026990372.1

4. Ap4A hydrolase (AP4AH), EC 3.6.1.41
   P1,P4-Bis(5'-adenosyl) tetraphosphate + H2O -> 2 ADP + 2 H+  (cytosol)

5. ATP amine hydrolysis (spontaneous) (ATPHs), EC 3.5.4.18
   ATP + H+ + H2O -> ITP + Ammonium  (cytosol)
   Genes: none (spontaneous)

6. Adentylate kinase (ITP) (ADK4)
   AMP + ITP <-> ADP + IDP  (cytosol)
   Genes: WP_026990803.1

7. Nucleoside-triphosphatase (ITP) (NTP10), EC 3.6.1.5
   H2O + ITP -> H+ + IDP + Phosphate  (cytosol)
   Genes: WP_026990527.1

8. Nucleoside triphosphate pyrophosphorylase (itp) (NTPP9), EC 3.6.1.8
   H2O + ITP -> H+ + IMP + Diphosphate  (cytosol)
   Genes: WP_026992408.1 or WP_026992998.1

9. 5'-nucleotidase (IMP) (NTD11), EC 3.1.3.5
   H2O + IMP -> Inosine + Phosphate  (cytosol)
   Genes: WP_026990592.1 or WP_026991477.1

10. Insosine kinase (INSK), EC 2.7.1.73
   ATP + Inosine -> ADP + H+ + IMP  (cytosol)

11. Cytosine deaminase (CSND), EC 3.5.4.1
   Cytosine + H+ + H2O -> Ammonium + Uracil  (cytosol)
   Genes: WP_026991134.1

12. Uracil phosphoribosyltransferase (UPPRT), EC 2.4.2.9
   5-Phospho-alpha-D-ribose 1-diphosphate + Uracil -> Diphosphate + UMP  (cytosol)
   Genes: WP_026989676.1 or WP_026990159.1 or WP_026992778.1

13. 5'-nucleotidase (UMP) (NTD2), EC 3.1.3.5
   H2O + UMP -> Phosphate + Uridine  (cytosol)
   Genes: WP_026990592.1 or WP_026990826.1 or WP_026991477.1 or WP_026991478.1

14. Uridine kinase  ATPUridine (URIK1), EC 2.7.1.48
   ATP + Uridine -> ADP + H+ + UMP  (cytosol)
   Genes: WP_026990059.1

15. UMP kinase (UMPK), EC 2.7.4.4
   ATP + UMP <-> ADP + UDP  (cytosol)
   Genes: WP_026989943.1 or WP_026991463.1 or WP_026992603.1

16. Uridine kinase (GTP:Uridine) (URIK2), EC 2.7.1.48
   GTP + Uridine -> GDP + H+ + UMP  (cytosol)
   Genes: WP_026990059.1

17. Cytidylate kinase (CMP) (CYTK1), EC 2.7.4.25
   ATP + CMP <-> ADP + CDP  (cytosol)
   Genes: WP_026991463.1 or WP_026992603.1

18. Nucleoside-diphosphate kinase (ATP:CDP) (NDPK3), EC 2.7.4.6
   ATP + CDP <-> ADP + CTP  (cytosol)
   Genes: WP_026993034.1

19. Nucleoside-triphosphatase (CTP) (NTP5), EC 3.6.1.5
   CTP + H2O -> CDP + H+ + Phosphate  (cytosol)
   Genes: WP_026990527.1

20. Pyruvate kinase(4) (PYK4), EC 2.7.1.40
   CDP + H+ + Phosphoenolpyruvate -> CTP + Pyruvate  (cytosol)
   Genes: WP_026989906.1

21. Nucleoside triphosphate pyrophosphorylase (ctp) (NTPP4), EC 3.6.1.8
   CTP + H2O -> CMP + H+ + Diphosphate  (cytosol)
   Genes: WP_026992998.1

22. Ribonucleoside-triphosphate reductase (CTP) (flavodoxin) (RNTR3c)
   CTP + Flavodoxin (reduced) - obsolete -> DCTP + H2O + Flavodoxin (oxidized) - obsolete  (cytosol)

23. Nucleoside-diphosphate kinase (ATP:dCDP) (NDPK7), EC 2.7.4.6
   ATP + DCDP <-> ADP + DCTP  (cytosol)
   Genes: WP_026993034.1

24. Nucleoside triphosphate pyrophosphorylase (dctp) (NTPP3), EC 3.6.1.65
   DCTP + H2O -> DCMP + H+ + Diphosphate  (cytosol)
   Genes: WP_026992998.1

25. Cytidylate kinase (dCMP) (CYTK2), EC 2.7.4.25
   ATP + DCMP <-> ADP + DCDP  (cytosol)
   Genes: WP_026991463.1

26. 5'-nucleotidase (dCMP) (NTD3), EC 3.1.3.89
   DCMP + H2O -> Deoxycytidine + Phosphate  (cytosol)
   Genes: WP_026990592.1 or WP_026991478.1

27. Ribonucleoside-diphosphate reductase (CDP) (RNDR3), EC 1.17.4.1
   CDP + Reduced thioredoxin -> DCDP + H2O + Oxidized thioredoxin  (cytosol)
   Genes: WP_026989927.1 or WP_026990704.1 or (WP_026991125.1 and WP_026991126.1) or (WP_026991125.1 and WP_026991126.1 and WP_026992368.1)

28. Diguanylate cyclase (DGUNC)
   2 GTP -> 2 Diphosphate + Cyclic diguanosine monophosphate  (cytosol)
   Genes: WP_026990236.1 or WP_026991255.1 or WP_026992470.1 or WP_051200245.1

29. GTP amine hydrolysis (spontaneous) (GTPHs)
   GTP + H+ + H2O -> Ammonium + XTP  (cytosol)
   Genes: none (spontaneous)

30. Nucleoside triphosphate pyrophosphorylase (xtp) (NTPP11), EC 3.6.1.66
   H2O + XTP -> H+ + Diphosphate + Xanthosine 5'-phosphate  (cytosol)
   Genes: WP_026992408.1

31. 5'-nucleotidase (XMP) (NTD10), EC 3.1.3.5
   H2O + Xanthosine 5'-phosphate -> Phosphate + Xanthosine  (cytosol)
   Genes: WP_026990592.1 or WP_026991477.1 or WP_026991478.1

32. Guanine phosphoribosyltransferase (GUAPRT), EC 2.4.2.8
   Guanine + 5-Phospho-alpha-D-ribose 1-diphosphate -> GMP + Diphosphate  (cytosol)
   Genes: WP_026990802.1 or WP_026991647.1

33. Guanylate kinase (GMP:ATP) (GK1), EC 2.7.4.8
   ATP + GMP <-> ADP + GDP  (cytosol)
   Genes: WP_026989824.1

34. 5'-nucleotidase (GMP) (NTD9), EC 3.1.3.5
   GMP + H2O -> Guanosine + Phosphate  (cytosol)
   Genes: WP_026990592.1 or WP_026991477.1 or WP_026991478.1

35. Guanosine kinase (GSNK), EC 2.7.1.73
   ATP + Guanosine -> ADP + GMP + H+  (cytosol)

36. Linear diguanylate phosphodiesterase (LDGUNPD)
   H2O + 5-Phosphoguanylyl(3->5)guanosine -> 2 GMP + H+  (cytosol)

37. Nucleoside-diphosphate kinase (ATP:GDP) (NDPK1), EC 2.7.4.6
   ATP + GDP <-> ADP + GTP  (cytosol)
   Genes: WP_026993034.1

38. Nucleoside-diphosphate kinase (ATP:UDP) (NDPK2), EC 2.7.4.6
   ATP + UDP <-> ADP + UTP  (cytosol)
   Genes: WP_026993034.1

39. Nucleoside triphosphate pyrophosphorylase (utp) (NTPP8), EC 3.6.1.8
   H2O + UTP -> H+ + Diphosphate + UMP  (cytosol)
   Genes: WP_026992998.1

40. Nicotinate-nucleotide adenylyltransferase (NNATr), EC 2.7.7.18
   ATP + H+ + Nicotinate D-ribonucleotide <-> Deamino-NAD+ + Diphosphate  (cytosol)
   Genes: WP_026989823.1

41. 5'-nucleotidase (CMP) (NTD4), EC 3.1.3.91
   CMP + H2O -> Cytidine + Phosphate  (cytosol)
   Genes: WP_026990592.1 or WP_026991477.1 or WP_026991478.1

42. ATP:cytidine 5'-phosphotransferase (CYTDK1), EC 2.7.1.48
   ATP + Cytidine -> ADP + CMP + H+  (cytosol)
   Genes: WP_026990059.1

43. Cytidine kinase (GTP) (CYTDK2), EC 2.7.1.48
   Cytidine + GTP -> CMP + GDP + H+  (cytosol)
   Genes: WP_026990059.1

44. 5'-nucleotidase (AMP) (NTD7), EC 3.1.3.5
   AMP + H2O -> Adenosine + Phosphate  (cytosol)
   Genes: WP_026990592.1 or WP_026991477.1 or WP_026991478.1

45. Adenosine kinase (ADNK1), EC 2.7.1.74
   Adenosine + ATP -> ADP + AMP + H+  (cytosol)
   Genes: WP_026989913.1 or WP_026990555.1 or WP_026990803.1

46. Nucleoside-triphosphatase (GTP) (NTP3), EC 3.6.5.6
   GTP + H2O -> GDP + H+ + Phosphate  (cytosol)
   Genes: WP_026990527.1

47. Nucleoside triphosphate pyrophosphorylase (gtp) (NTPP2), EC 3.6.1.8
   GTP + H2O -> GMP + H+ + Diphosphate  (cytosol)
   Genes: WP_026992998.1

48. Nucleoside triphosphate pyrophosphorylase (atp) (NTPP6), EC 3.6.1.8
   ATP + H2O -> AMP + H+ + Diphosphate  (cytosol)
   Genes: WP_026992998.1

49. Pyruvate kinase(2) (PYK2), EC 2.7.1.40
   H+ + Phosphoenolpyruvate + UDP -> Pyruvate + UTP  (cytosol)
   Genes: WP_026989906.1

50. Pyruvate kinase(3) (PYK3), EC 2.7.1.40
   GDP + H+ + Phosphoenolpyruvate -> GTP + Pyruvate  (cytosol)
   Genes: WP_026989906.1

51. Ribonucleoside-diphosphate reductase (ADP) (RNDR1), EC 1.17.4.1
   ADP + Reduced thioredoxin -> DADP + H2O + Oxidized thioredoxin  (cytosol)
   Genes: WP_026989927.1 or WP_026990704.1 or (WP_026991125.1 and WP_026991126.1) or (WP_026991125.1 and WP_026991126.1 and WP_026992368.1)

52. Deoxyadenylate kinase (DADK), EC 2.7.4.3
   ATP + DAMP <-> ADP + DADP  (cytosol)
   Genes: WP_026990803.1 or WP_026992982.1

53. Nucleoside-diphosphate kinase (ATP:dADP) (NDPK8), EC 2.7.4.6
   ATP + DADP <-> ADP + DATP  (cytosol)
   Genes: WP_026993034.1

54. DATP amine hydrolysis (spontaneous) (DATPHs)
   DATP + H+ + H2O -> DITP + Ammonium  (cytosol)
   Genes: none (spontaneous)

55. Nucleoside triphosphate pyrophosphorylase (ditp) (NTPP10), EC 3.6.1.66
   DITP + H2O -> DIMP + H+ + Diphosphate  (cytosol)
   Genes: WP_026992408.1 or WP_026992998.1

56. 5'-nucleotidase (dIMP) (NTD12)
   DIMP + H2O -> Deoxyinosine + Phosphate  (cytosol)

57. Purine-nucleoside phosphorylase (Deoxyinosine) (PUNP6), EC 2.4.2.4
   Deoxyinosine + Phosphate <-> 2-Deoxy-D-ribose 1-phosphate + Hypoxanthine  (cytosol)

58. Purine-nucleoside phosphorylase (Deoxyadenosine) (PUNP2), EC 2.4.2.1
   Deoxyadenosine + Phosphate <-> 2-Deoxy-D-ribose 1-phosphate + Adenine  (cytosol)

59. Thymidine phosphorylase (TMDPP), EC 2.4.2.4
   Phosphate + Thymidine <-> 2-Deoxy-D-ribose 1-phosphate + Thymine  (cytosol)

60. Adenine phosphoribosyltransferase (ADPT), EC 2.4.2.8
   Adenine + 5-Phospho-alpha-D-ribose 1-diphosphate -> AMP + Diphosphate  (cytosol)
   Genes: WP_026991647.1

61. Hypoxanthine dehydrogenase (HXAND), EC 1.17.1.4
   H2O + Hypoxanthine + Nicotinamide adenine dinucleotide -> H+ + Nicotinamide adenine dinucleotide - reduced + Xanthine  (cytosol)
   Genes: WP_026991601.1 or WP_026991606.1 or WP_035738894.1

62. Xanthine dehydrogenase (XAND), EC 1.17.1.4
   H2O + Nicotinamide adenine dinucleotide + Xanthine -> H+ + Nicotinamide adenine dinucleotide - reduced + Urate  (cytosol)
   Genes: WP_026991601.1 or WP_026991606.1 or WP_035738894.1

63. Hypoxanthine phosphoribosyltransferase (Hypoxanthine) (HXPRT), EC 2.4.2.8
   Hypoxanthine + 5-Phospho-alpha-D-ribose 1-diphosphate -> IMP + Diphosphate  (cytosol)
   Genes: WP_026990802.1

64. Nucleoside triphosphate pyrophosphorylase (datp) (NTPP5), EC 3.6.1.19
   DATP + H2O -> DAMP + H+ + Diphosphate  (cytosol)
   Genes: WP_026992998.1

65. 5'-nucleotidase (dAMP) (NTD6), EC 3.1.3.89
   DAMP + H2O -> Deoxyadenosine + Phosphate  (cytosol)
   Genes: WP_026990592.1 or WP_026991478.1

66. Ribonucleoside-diphosphate reductase (GDP) (RNDR2), EC 1.17.4.1
   GDP + Reduced thioredoxin -> DGDP + H2O + Oxidized thioredoxin  (cytosol)
   Genes: WP_026989927.1 or WP_026990704.1 or (WP_026991125.1 and WP_026991126.1) or (WP_026991125.1 and WP_026991126.1 and WP_026992368.1)

67. Deoxyguanylate kinase (dGMP:ATP) (DGK1), EC 2.7.4.8
   ATP + DGMP <-> ADP + DGDP  (cytosol)
   Genes: WP_026989824.1

68. Nucleoside-diphosphate kinase (ATP:dGDP) (NDPK5), EC 2.7.4.6
   ATP + DGDP <-> ADP + DGTP  (cytosol)
   Genes: WP_026993034.1

69. Nucleoside triphosphate pyrophosphorylase (dgtp) (NTPP1), EC 3.6.1.19
   DGTP + H2O -> DGMP + H+ + Diphosphate  (cytosol)
   Genes: WP_026992998.1

70. 5'-nucleotidase (dGMP) (NTD8), EC 3.1.3.89
   DGMP + H2O -> Deoxyguanosine + Phosphate  (cytosol)
   Genes: WP_026990592.1 or WP_026991478.1

71. Nucleoside triphosphate tripolyhydrolase (NTPTP1), EC 3.1.5.1
   DGTP + H2O -> Deoxyguanosine + Inorganic triphosphate  (cytosol)
   Genes: WP_035738762.1

72. Ribonucleoside-diphosphate reductase (UDP) (RNDR4), EC 1.17.4.1
   Reduced thioredoxin + UDP -> DUDP + H2O + Oxidized thioredoxin  (cytosol)
   Genes: WP_026989927.1 or WP_026990704.1 or (WP_026991125.1 and WP_026991126.1) or (WP_026991125.1 and WP_026991126.1 and WP_026992368.1)

73. Nucleoside-diphosphate kinase (ATP:dUDP) (NDPK6), EC 2.7.4.6
   ATP + DUDP <-> ADP + DUTP  (cytosol)
   Genes: WP_026993034.1

74. DUTP diphosphatase (DUTPDP), EC 3.6.1.23
   DUTP + H2O -> DUMP + H+ + Diphosphate  (cytosol)
   Genes: WP_026992758.1

75. 5'-nucleotidase (dUMP) (NTD1), EC 3.1.3.89
   DUMP + H2O -> Deoxyuridine + Phosphate  (cytosol)
   Genes: WP_026990592.1 or WP_026990826.1 or WP_026991478.1

76. Deoxyuridine kinase (ATP:Deoxyuridine) (DURIK1), EC 2.7.1.21
   ATP + Deoxyuridine -> ADP + DUMP + H+  (cytosol)
   Genes: WP_035738794.1

77. Thymidylate synthase (TMDS), EC 2.1.1.45
   DUMP + 5,10-Methylenetetrahydrofolate -> 7,8-Dihydrofolate + DTMP  (cytosol)
   Genes: WP_026990568.1 or WP_026992636.1

78. DTMP kinase (DTMPK), EC 2.7.4.9
   ATP + DTMP <-> ADP + DTDP  (cytosol)

79. Nucleoside-diphosphate kinase (ATP:dTDP) (NDPK4), EC 2.7.4.6
   ATP + DTDP <-> ADP + DTTP  (cytosol)
   Genes: WP_026993034.1

80. Nucleoside triphosphate pyrophosphorylase (dttp) (NTPP7), EC 3.6.1.19
   DTTP + H2O -> DTMP + H+ + Diphosphate  (cytosol)
   Genes: WP_026992998.1

81. 5'-nucleotidase (dTMP) (NTD5), EC 3.1.3.89
   DTMP + H2O -> Phosphate + Thymidine  (cytosol)
   Genes: WP_026990592.1 or WP_026990826.1 or WP_026991478.1

82. Thymidine kinase (ATP:thymidine) (TMDK1), EC 2.7.1.21
   ATP + Thymidine -> ADP + DTMP + H+  (cytosol)
   Genes: WP_035738794.1

83. Uridylate kinase (dUMP) (URIDK2r), EC 2.7.4.9
   ATP + DUMP <-> ADP + DUDP  (cytosol)
   Genes: WP_026991463.1

Genes: WP_026990803.1, WP_026989824.1, WP_026989913.1, WP_026990555.1, WP_026991647.1, WP_026990372.1, WP_026991134.1, WP_026990059.1, WP_026991463.1, WP_026992603.1, WP_026992982.1, WP_026990236.1, WP_026991255.1, WP_026992470.1, WP_051200245.1, WP_035738794.1, WP_026992758.1, WP_026990802.1, WP_026991601.1, WP_026991606.1, WP_035738894.1, WP_026993034.1, WP_026989823.1, WP_026990592.1, WP_026990826.1, WP_026991478.1, WP_026991477.1, WP_026990527.1, WP_026992998.1, WP_026992408.1, WP_035738762.1, WP_026989906.1, WP_026989927.1, WP_026990704.1, WP_026991125.1, WP_026991126.1, WP_026992368.1, WP_026990568.1, WP_026992636.1, WP_026989943.1, WP_026989676.1, WP_026990159.1, WP_026992778.1